Glycolysis in Candidatus Ishikawaella capsulata Mpkobe

Class: Carbohydrate degradation. Proteins placed by automatic annotation (unreviewed entries).

Sub-pathway: D-glyceraldehyde 3-phosphate and glycerone phosphate from D-glucose
Step 2 of 4: glucose-6-phosphate isomerase (EC 5.3.1.9). Genes: pgi (ICMP_621, C5WDP7)
  alpha-D-glucose 6-phosphate = beta-D-fructose 6-phosphate [RHEA:11816]
Step 3 of 4: 6-phosphofructokinase (EC 2.7.1.11). Genes: pfkA (ICMP_645, C5WDR7)
  beta-D-fructose 6-phosphate + ATP = beta-D-fructose 1,6-bisphosphate + ADP + H(+) [RHEA:16109]
Step 4 of 4: fructose-bisphosphate aldolase (EC 4.1.2.13). Genes: fbaA (ICMP_152, C5WCF7)
  beta-D-fructose 1,6-bisphosphate = D-glyceraldehyde 3-phosphate + dihydroxyacetone phosphate [RHEA:14729]

Sub-pathway: D-glyceraldehyde 3-phosphate from glycerone phosphate
Step 1 of 1: triose-phosphate isomerase (EC 5.3.1.1). Genes: tpiA (ICMP_644, C5WDR6)
  D-glyceraldehyde 3-phosphate = dihydroxyacetone phosphate [RHEA:18585]

Sub-pathway: pyruvate from D-glyceraldehyde 3-phosphate
Step 2 of 5: phosphoglycerate kinase (EC 2.7.2.3). Genes: pgk (ICMP_153, C5WCF8)
  (2R)-3-phosphoglycerate + ATP = (2R)-3-phospho-glyceroyl phosphate + ADP [RHEA:14801]
Step 3 of 5: phosphoglycerate mutase (2,3-diphosphoglycerate-dependent) (EC 5.4.2.11); phosphoglycerate mutase (2,3-diphosphoglycerate-independent) (EC 5.4.2.12). Genes: gpmA (ICMP_481, C5WDC6)
  (2R)-2-phosphoglycerate = (2R)-3-phosphoglycerate [RHEA:15901]
Step 4 of 5: phosphopyruvate hydratase (EC 4.2.1.11). Genes: eno (ICMP_130, C5WCD6)
  (2R)-2-phosphoglycerate = phosphoenolpyruvate + H2O [RHEA:10164]
Step 5 of 5: pyruvate kinase (EC 2.7.1.40). Genes: pykF (ICMP_442, C5WD88)
  pyruvate + ATP = phosphoenolpyruvate + ADP + H(+) [RHEA:18157]
